Organism: Panicum hallii
Source: MapMan bin assignment (PLAZA 5.0)

SNAP25-group component (3):
Pahal.1G203800, Pahal.1G252800, Pahal.9G556500

MapMan bin: Vesicle trafficking > post-Golgi trafficking > target membrane fusion > membrane fusion complexes > Qbc-type SNARE components
Identifier: 22.3.5.1.3
Parent bin: Vesicle trafficking > post-Golgi trafficking > target membrane fusion > membrane fusion complexes
Child terms with annotated genes: Vesicle trafficking > post-Golgi trafficking > target membrane fusion > membrane fusion complexes > Qbc-type SNARE components > SNAP25-group component (3)
